Fe-Mo cofactor biosynthesis in Flammeovirga aprica JL-4

Class: Cofactor biosynthesis. Proteins placed by automatic annotation (unreviewed entries).

Other members. Genes: HHU12_24360 (A0A7X9XBV8)
